Pyridoxal 5'-phosphate salvage in Rufibacter ruber

Class: Cofactor metabolism. Proteins placed by automatic annotation (unreviewed entries).

Sub-pathway: pyridoxal 5'-phosphate from pyridoxine 5'-phosphate
Step 1 of 1: pyridoxal 5'-phosphate synthase (EC 1.4.3.5). Genes: pdxH (FHS90_002086, A0A839GI67)
  pyridoxine 5'-phosphate + O2 = pyridoxal 5'-phosphate + H2O2 [RHEA:15149]
  pyridoxamine 5'-phosphate + O2 + H2O = pyridoxal 5'-phosphate + H2O2 + NH4(+) [RHEA:15817]
